EMBL GEMs Formosa haliotis LMG 28520: Pyrimidine metabolism
Organism: Formosa haliotis LMG 28520
4 reactions and 3 genes.
The model file names no subsystems; reactions are grouped by the subsystem or pathway that their identifiers have in BiGG, VMH, KEGG or MetaCyc, so a group may be only a fragment of its pathway.

reaction | equation | compartment | EC | gene rule | PMID
DCMP deaminase | DCMP + H+ + H2O <=> DUMP + Ammonium | cytosol | 3.5.4.12 | WP_066223403.1 | -
ITP:cytidine 5'-phosphotransferase | Cytidine + ITP => CMP + H+ + IDP | cytosol | 2.7.1.48 | WP_066220383.1 | -
Pyruvate kinase(5) | H+ + IDP + Phosphoenolpyruvate => ITP + Pyruvate | cytosol | 2.7.1.40 | WP_066222576.1 | -
Uridine kinase (ITP:Uridine) | ITP + Uridine => H+ + IDP + UMP | cytosol | 2.7.1.48 | WP_066220383.1 | -